Gut microbiome atlas model msp_0587: Arginine and proline metabolism
Organism: unclassified Fusobacterium (metagenomic species pangenome msp_0587)
17 reactions.
The model file names no subsystems; reactions are grouped by the subsystem or pathway that their identifiers have in BiGG, VMH, KEGG or MetaCyc, so a group may be only a fragment of its pathway.

- Acetyl-CoA + L-Glutamate => CoA + H+ + N-Acetyl-L-glutamate in the cytosol. Acetyl-CoA:L-glutamate N-acetyltransferase (EC 2.3.1.1), no gene assigned.
- L-Arginine + H+ => CO2 + Agmatine in the cytosol. L-Arginine carboxy-lyase (EC 4.1.1.19), no gene assigned.
- H2O + Agmatine => NH3 + N-Carbamoylputrescine in the cytosol. Agmatine iminohydrolase (EC 3.5.3.12), no gene assigned.
- H2O + 2 H+ + N-Carbamoylputrescine => CO2 + NH3 + Putrescine in the cytosol. N-Carbamoylputrescine amidohydrolase (EC 3.5.1.53), no gene assigned.
- Acetyl-CoA + Putrescine => CoA + H+ + N-Acetylputrescine in the cytosol. Acetyl-CoA:alkane-alpha,omega-diamine N-acetyltransferase (EC 2.3.1.57), no gene assigned.
- H2O + N-Acetylornithine => Acetate + Ornithine in the cytosol. N2-Acetyl-L-ornithine amidohydrolase (EC 3.5.1.14, 3.5.1.16), no gene assigned.
- L-Arginine + Succinyl-CoA => CoA + H+ + N2-Succinyl-L-arginine in the cytosol. succinyl-CoA:L-arginine N2-succinyltransferase (EC 2.3.1.109), no gene assigned.
- NAD + L-Proline <=> NADH + H+ + 1-Pyrroline-5-carboxylate in the cytosol. L-Proline:NAD+ 5-oxidoreductase (EC 1.5.1.2), no gene assigned.
- NADP + L-Proline <=> NADPH + H+ + 1-Pyrroline-5-carboxylate in the cytosol. L-Proline:NADP+ 5-oxidoreductase (EC 1.5.1.2), no gene assigned.
- H2O + NADP + 4-Aminobutanal => NADPH + 2 H+ + GABA in the cytosol. 4-Aminobutyraldehyde:NAD+ oxidoreductase (EC 1.2.1.3), no gene assigned.
- H2O + NAD + 4-Aminobutanal => NADH + 2 H+ + GABA in the cytosol. 4-aminobutanal:NAD+ 1-oxidoreductase (EC 1.2.1.19, 1.2.1.3), no gene assigned.
- H2O + H+ + Creatinine => NH3 + N-Methylhydantoin in the cytosol. Creatinine iminohydrolase (EC 3.5.4.21), no gene assigned.
- H2O + 4-Guanidinobutanamide => NH3 + 4-Guanidinobutanoate in the cytosol. 4-Guanidinobutanamide amidohydrolase (EC 3.5.1.4), no gene assigned.
- NAD + trans-4-Hydroxy-L-proline <=> NADH + H+ + 3-Hydroxy-L-1-pyrroline-5-carboxylate in the cytosol. trans-4-Hydroxy-L-proline:NAD+ 5-oxidoreductase (EC 1.5.1.2, 1.5.1.12), no gene assigned.
- NADP + trans-4-Hydroxy-L-proline <=> NADPH + H+ + 3-Hydroxy-L-1-pyrroline-5-carboxylate in the cytosol. trans-4-Hydroxy-L-proline:NADP+ 5-oxidoreductase (EC 1.5.1.2, 1.5.1.12), no gene assigned.
- NADP + Phosphate + L-Glutamate5-semialdehyde <=> NADPH + L-Glutamyl 5-phosphate in the cytosol. L-Glutamate-5-semialdehyde:NADP+ 5-oxidoreductase (phosphorylationg) (EC 1.2.1.41), no gene assigned.
- H2O + NAD + N4-Acetylaminobutanal => NADH + 2 H+ + 4-Acetamidobutanoate in the cytosol. N4-Acetylaminobutanal:NAD+ oxidoreductase (EC 1.2.1.3), no gene assigned.